EMBL GEMs Carnobacterium alterfunditum DSM 5972 pf4: Membrane Lipid Metabolism
Organism: Carnobacterium alterfunditum DSM 5972 pf4
49 reactions and 16 genes.
The model file names no subsystems; reactions are grouped by the subsystem or pathway that their identifiers have in BiGG, VMH, KEGG or MetaCyc, so a group may be only a fragment of its pathway.

1. Acyl-CoA dehydrogenase (butanoyl-CoA), EC 1.3.99.3
   Butanoyl-CoA + Flavin adenine dinucleotide oxidized ⇌ Crotonoyl-CoA + Flavin adenine dinucleotide reduced  (cytosol)
   Genes: WP_034548877.1

2. 3-hydroxyacyl-CoA dehydratase (3-hydroxybutanoyl-CoA), EC 4.2.1.55
   (S)-3-Hydroxybutanoyl-CoA ⇌ Crotonoyl-CoA + H2O  (cytosol)
   Genes: WP_034545605.1 or WP_034546518.1 or WP_034547660.1

3. Acyl-CoA dehydrogenase (hexanoyl-CoA), EC 1.3.99.3
   Flavin adenine dinucleotide oxidized + Hexanoyl-CoA (n-C6:0CoA) ⇌ Flavin adenine dinucleotide reduced + Trans-Hex-2-enoyl-CoA  (cytosol)
   Genes: WP_034548877.1

4. 3-hydroxyacyl-CoA dehydratase (3-hydroxyhexanoyl-CoA), EC 4.2.1.74
   (S)-3-Hydroxyhexanoyl-CoA ⇌ H2O + Trans-Hex-2-enoyl-CoA  (cytosol)
   Genes: WP_034545605.1 or WP_034546518.1 or WP_034547660.1

5. Acyl-CoA dehydrogenase (octanoyl-CoA), EC 1.3.99.3
   Flavin adenine dinucleotide oxidized + Octanoyl-CoA (n-C8:0CoA) ⇌ Flavin adenine dinucleotide reduced + Trans-Oct-2-enoyl-CoA  (cytosol)
   Genes: WP_034548877.1

6. 3-hydroxyacyl-CoA dehydratase (3-hydroxyoctanoyl-CoA), EC 4.2.1.74
   (S)-3-Hydroxyoctanoyl-CoA ⇌ H2O + Trans-Oct-2-enoyl-CoA  (cytosol)
   Genes: WP_034545605.1 or WP_034546518.1 or WP_034547660.1

7. Acyl-CoA dehydrogenase (dodecanoyl-CoA), EC 1.3.99.3
   Dodecanoyl-CoA (n-C12:0CoA) + Flavin adenine dinucleotide oxidized → Trans-Dodec-2-enoyl-CoA + Flavin adenine dinucleotide reduced  (cytosol)
   Genes: WP_034548877.1

8. 3-hydroxyacyl-CoA dehydratase (3-hydroxydodecanoyl-CoA), EC 4.2.1.74
   (S)-3-Hydroxydodecanoyl-CoA ⇌ Trans-Dodec-2-enoyl-CoA + H2O  (cytosol)
   Genes: WP_034545605.1 or WP_034546518.1 or WP_034547660.1

9. Acyl-CoA dehydrogenase (tetradecanoyl-CoA), EC 1.3.99.3
   Flavin adenine dinucleotide oxidized + Tetradecanoyl-CoA (n-C14:0CoA) ⇌ Flavin adenine dinucleotide reduced + Trans-Tetradec-2-enoyl-CoA  (cytosol)
   Genes: WP_034548877.1

10. 3-cis-2-trans-enoyl-CoA isomerase, EC 5.3.3.8
   Tetradecenoyl-CoA (n-C14:1CoA) ⇌ Trans-Tetradec-2-enoyl-CoA  (cytosol)
   Genes: WP_034546243.1 or WP_034546518.1 or WP_034547660.1

11. 3-hydroxyacyl-CoA dehydratase (3-hydroxytetradecanoyl-CoA), EC 4.2.1.74
   (S)-3-Hydroxytetradecanoyl-CoA ⇌ H2O + Trans-Tetradec-2-enoyl-CoA  (cytosol)
   Genes: WP_034545605.1 or WP_034546518.1 or WP_034547660.1

12. Acyl-CoA dehydrogenase (octadecanoyl-CoA)
   Flavin adenine dinucleotide oxidized + Stearoyl-CoA (n-C18:0CoA) ⇌ Flavin adenine dinucleotide reduced + Trans-Octadec-2-enoyl-CoA  (cytosol)
   Genes: WP_034548877.1

13. 3-cis-2-trans-enoyl-CoA isomerase, EC 5.3.3.8
   Octadecenoyl-CoA (n-C18:1CoA) ⇌ Trans-Octadec-2-enoyl-CoA  (cytosol)
   Genes: WP_034546243.1 or WP_034546518.1 or WP_034547660.1

14. 3-hydroxyacyl-CoA dehydratase (3-hydroxyoctadecanoyl-CoA), EC 4.2.1.134
   (S)-3-Hydroxyoctadecanoyl-CoA ⇌ H2O + Trans-Octadec-2-enoyl-CoA  (cytosol)
   Genes: WP_034546518.1 or WP_034547660.1

15. 3-cis-2-trans-enoyl-CoA isomerase, EC 5.3.3.8
   Hexadecenoyl-CoA (n-C16:1CoA) ⇌ Trans-Hexadec-2-enoyl-CoA  (cytosol)
   Genes: WP_034546243.1 or WP_034546518.1 or WP_034547660.1

16. Acyl-CoA dehydrogenase (hexadecanoyl-CoA), EC 1.3.99.3
   Flavin adenine dinucleotide oxidized + Palmitoyl-CoA (n-C16:0CoA) ⇌ Flavin adenine dinucleotide reduced + Trans-Hexadec-2-enoyl-CoA  (cytosol)
   Genes: WP_034548877.1

17. 3-hydroxyacyl-CoA dehydratase (3-hydroxyhexadecanoyl-CoA), EC 4.2.1.74
   (S)-3-Hydroxyhexadecanoyl-CoA ⇌ H2O + Trans-Hexadec-2-enoyl-CoA  (cytosol)
   Genes: WP_034545605.1 or WP_034546518.1 or WP_034547660.1

18. Acetyl-CoA C-acetyltransferase, EC 2.3.1.9
   2 Acetyl-CoA ⇌ Acetoacetyl-CoA + Coenzyme A  (cytosol)
   Genes: WP_034545603.1 or WP_034546524.1 or WP_034548821.1

19. 3-hydroxyacyl-CoA dehydrogenase (acetoacetyl-CoA), EC 1.1.1.35
   Acetoacetyl-CoA + H+ + Nicotinamide adenine dinucleotide - reduced ⇌ (S)-3-Hydroxybutanoyl-CoA + Nicotinamide adenine dinucleotide  (cytosol)
   Genes: WP_034545605.1

20. 3-hydroxyacyl-CoA dehydrogenase (acetoacetyl-CoA), EC 1.1.1.35
   (S)-3-Hydroxybutanoyl-CoA + Nicotinamide adenine dinucleotide → Acetoacetyl-CoA + H+ + Nicotinamide adenine dinucleotide - reduced  (cytosol)
   Genes: WP_034546243.1

21. Acetyl-CoA C-acyltransferase (butanoyl-CoA) (r), EC 2.3.1.9
   Acetyl-CoA + Butanoyl-CoA ⇌ 3-Oxohexanoyl-CoA + Coenzyme A  (cytosol)
   Genes: WP_034545603.1 or WP_034546524.1 or WP_034548821.1

22. 3-hydroxyacyl-CoA dehydrogenase (3-oxohexanoyl-CoA), EC 1.1.1.35
   3-Oxohexanoyl-CoA + H+ + Nicotinamide adenine dinucleotide - reduced ⇌ (S)-3-Hydroxyhexanoyl-CoA + Nicotinamide adenine dinucleotide  (cytosol)
   Genes: WP_034545605.1

23. 3-hydroxyacyl-CoA dehydrogenase (3-oxohexanoyl-CoA), EC 1.1.1.35
   (S)-3-Hydroxyhexanoyl-CoA + Nicotinamide adenine dinucleotide → 3-Oxohexanoyl-CoA + H+ + Nicotinamide adenine dinucleotide - reduced  (cytosol)
   Genes: WP_034546243.1

24. Acetyl-CoA C-acyltransferase (hexanoyl-CoA) (r), EC 2.3.1.9
   Acetyl-CoA + Hexanoyl-CoA (n-C6:0CoA) ⇌ 3-Oxooctanoyl-CoA + Coenzyme A  (cytosol)
   Genes: WP_034545603.1 or WP_034548821.1

25. 3-hydroxyacyl-CoA dehydrogenase (3-oxooctanoyl-CoA), EC 1.1.1.35
   3-Oxooctanoyl-CoA + H+ + Nicotinamide adenine dinucleotide - reduced ⇌ (S)-3-Hydroxyoctanoyl-CoA + Nicotinamide adenine dinucleotide  (cytosol)
   Genes: WP_034545605.1

26. 3-hydroxyacyl-CoA dehydrogenase (3-oxooctanoyl-CoA), EC 1.1.1.35
   (S)-3-Hydroxyoctanoyl-CoA + Nicotinamide adenine dinucleotide → 3-Oxooctanoyl-CoA + H+ + Nicotinamide adenine dinucleotide - reduced  (cytosol)
   Genes: WP_034546243.1

27. Acetyl-CoA C-acyltransferase (octanoyl-CoA) (r), EC 2.3.1.9
   Acetyl-CoA + Octanoyl-CoA (n-C8:0CoA) ⇌ 3-Oxodecanoyl-CoA + Coenzyme A  (cytosol)
   Genes: WP_034545603.1 or WP_034548821.1

28. 3-hydroxyacyl-CoA dehydrogenase (3-oxodecanoyl-CoA), EC 1.1.1.35
   3-Oxodecanoyl-CoA + H+ + Nicotinamide adenine dinucleotide - reduced ⇌ (S)-3-Hydroxydecanoyl-CoA + Nicotinamide adenine dinucleotide  (cytosol)
   Genes: WP_034545605.1

29. 3-hydroxyacyl-CoA dehydratase (3-hydroxydecanoyl-CoA), EC 4.2.1.74
   (S)-3-Hydroxydecanoyl-CoA ⇌ Trans-Dec-2-enoyl-CoA + H2O  (cytosol)
   Genes: WP_034545605.1 or WP_034546518.1 or WP_034547660.1

30. Acyl-CoA dehydrogenase (decanoyl-CoA), EC 1.3.99.3
   Decanoyl-CoA (n-C10:0CoA) + Flavin adenine dinucleotide oxidized ⇌ Trans-Dec-2-enoyl-CoA + Flavin adenine dinucleotide reduced  (cytosol)
   Genes: WP_034548877.1

31. 3-hydroxyacyl-CoA dehydrogenase (3-oxodecanoyl-CoA), EC 1.1.1.35
   (S)-3-Hydroxydecanoyl-CoA + Nicotinamide adenine dinucleotide → 3-Oxodecanoyl-CoA + H+ + Nicotinamide adenine dinucleotide - reduced  (cytosol)
   Genes: WP_034546243.1

32. Acetyl-CoA C-acyltransferase (decanoyl-CoA) (r), EC 2.3.1.9
   3-Oxododecanoyl-CoA + Coenzyme A → Acetyl-CoA + Decanoyl-CoA (n-C10:0CoA)  (cytosol)
   Genes: WP_034545603.1 or WP_034548821.1

33. Acetyl-CoA C-acyltransferase (dodecanoyl-CoA) (r), EC 2.3.1.9
   Acetyl-CoA + Dodecanoyl-CoA (n-C12:0CoA) ⇌ 3-Oxotetradecanoyl-CoA + Coenzyme A  (cytosol)
   Genes: WP_034545603.1 or WP_034548821.1

34. 3-hydroxyacyl-CoA dehydrogenase (3-oxotetradecanoyl-CoA), EC 1.1.1.35
   3-Oxotetradecanoyl-CoA + H+ + Nicotinamide adenine dinucleotide - reduced ⇌ (S)-3-Hydroxytetradecanoyl-CoA + Nicotinamide adenine dinucleotide  (cytosol)
   Genes: WP_034545605.1

35. 3-hydroxyacyl-CoA dehydrogenase (3-oxotetradecanoyl-CoA), EC 1.1.1.35
   (S)-3-Hydroxytetradecanoyl-CoA + Nicotinamide adenine dinucleotide → 3-Oxotetradecanoyl-CoA + H+ + Nicotinamide adenine dinucleotide - reduced  (cytosol)
   Genes: WP_034546243.1

36. Acetyl-CoA C-acyltransferase (tetradecanoyl-CoA) (r), EC 2.3.1.9
   Acetyl-CoA + Tetradecanoyl-CoA (n-C14:0CoA) ⇌ 3-Oxohexadecanoyl-CoA + Coenzyme A  (cytosol)
   Genes: WP_034545603.1 or WP_034548821.1

37. 3-hydroxyacyl-CoA dehydrogenase (3-oxohexadecanoyl-CoA), EC 1.1.1.35
   3-Oxohexadecanoyl-CoA + H+ + Nicotinamide adenine dinucleotide - reduced ⇌ (S)-3-Hydroxyhexadecanoyl-CoA + Nicotinamide adenine dinucleotide  (cytosol)
   Genes: WP_034545605.1

38. 3-hydroxyacyl-CoA dehydrogenase (3-oxohexadecanoyl-CoA), EC 1.1.1.35
   (S)-3-Hydroxyhexadecanoyl-CoA + Nicotinamide adenine dinucleotide → 3-Oxohexadecanoyl-CoA + H+ + Nicotinamide adenine dinucleotide - reduced  (cytosol)
   Genes: WP_034546243.1

39. Acetyl-CoA acyltransferase (hexadecanoyl-CoA), (r)
   3-Oxooctadecanoyl-CoA + Coenzyme A ⇌ Acetyl-CoA + Palmitoyl-CoA (n-C16:0CoA)  (cytosol)
   Genes: WP_034548821.1

40. Acetyl-CoA carboxylase, EC 6.4.1.2
   Acetyl-CoA + ATP + Bicarbonate → ADP + H+ + Malonyl-CoA + Phosphate  (cytosol)
   Genes: WP_034548754.1 and WP_034548755.1 and WP_034548757.1 and WP_034549199.1

41. Malonyl-CoA-ACP transacylase, EC 2.3.1.86
   Acyl carrier protein + Malonyl-CoA ⇌ Coenzyme A + Malonyl-[acyl-carrier protein]  (cytosol)
   Genes: WP_034548489.1 and WP_034548760.1

42. Beta-ketoacyl-ACP synthase, EC 2.3.1.86
   Acetyl-ACP + H+ + Malonyl-[acyl-carrier protein] → Acyl carrier protein + Acetoacetyl-ACP + CO2  (cytosol)
   Genes: WP_034548758.1 or WP_034548763.1

43. Acetyl-CoA ACP transacylase, EC 2.3.1.86
   Acyl carrier protein + Acetyl-CoA ⇌ Acetyl-ACP + Coenzyme A  (cytosol)
   Genes: WP_034548763.1 or (WP_034548489.1 and WP_034548763.1)

44. Beta-ketoacyl-ACP synthase (2), EC 2.3.1.180
   Acetyl-CoA + H+ + Malonyl-[acyl-carrier protein] → Acetoacetyl-ACP + CO2 + Coenzyme A  (cytosol)
   Genes: WP_034548763.1

45. Malonyl-ACP decarboxylase, EC 4.1.1.87
   H+ + Malonyl-[acyl-carrier protein] → Acetyl-ACP + CO2  (cytosol)
   Genes: WP_034548763.1

46. 3-hydroxyacyl-CoA dehydrogenase (3-oxododecanoyl-CoA), EC 1.1.1.35
   3-Oxododecanoyl-CoA + H+ + Nicotinamide adenine dinucleotide - reduced ⇌ (S)-3-Hydroxydodecanoyl-CoA + Nicotinamide adenine dinucleotide  (cytosol)
   Genes: WP_034545605.1

47. 3-hydroxyacyl-CoA dehydrogenase (3-oxododecanoyl-CoA), EC 1.1.1.35
   (S)-3-Hydroxydodecanoyl-CoA + Nicotinamide adenine dinucleotide → 3-Oxododecanoyl-CoA + H+ + Nicotinamide adenine dinucleotide - reduced  (cytosol)
   Genes: WP_034546243.1

48. 3-hydroxyacyl-CoA dehydrogenase (3-oxooctadecanoyl-CoA), peroxisomal, EC 1.1.1.35
   3-Oxooctadecanoyl-CoA + H+ + Nicotinamide adenine dinucleotide - reduced ⇌ (S)-3-Hydroxyoctadecanoyl-CoA + Nicotinamide adenine dinucleotide  (cytosol)

49. 3-hydroxyacyl-CoA dehydrogenase (3-oxooctadecanoyl-CoA), EC 1.1.1.35
   (S)-3-Hydroxyoctadecanoyl-CoA + Nicotinamide adenine dinucleotide → 3-Oxooctadecanoyl-CoA + H+ + Nicotinamide adenine dinucleotide - reduced  (cytosol)
   Genes: WP_034546243.1